AGORA2 Clostridium amazonitimonense MGYG HGUT 01477: Valine, leucine, and isoleucine metabolism
Organism: Clostridium amazonitimonense MGYG HGUT 01477
11 reactions and 6 genes.

- 2 isobutyryl-CoA(4-) + O2 → 2 2-Methylprop-2-enoyl-CoA + 2 H2O in the cytosol. acyl-CoA dehydrogenase (Isobutiryl-CoA) (EC 1.3.8.1), encoded by TV46_RS01415.
- (R)-2,3-Dihydroxy-3-methylbutanoate → 3-methyl-2-oxobutanoate + H2O in the cytosol. dihydroxy-acid dehydratase (2,3-dihydroxy-3-methylbutanoate) (EC 4.2.1.9), encoded by TV46_RS11730.
- 2-Oxoglutarate + L-valine ⇌ 3-methyl-2-oxobutanoate + L-glutamate in the cytosol. Valine Transaminase (EC 2.6.1.42, 2.6.1.6), encoded by TV46_RS09125.
- 2-Oxoglutarate + L-isoleucine ⇌ 3-methyl-2-oxopentanoate + L-glutamate in the cytosol. Isoleucine Transaminase (EC 2.6.1.42), encoded by TV46_RS09125.
- 3-methyl-2-oxopentanoate + CoA + NAD+ → 2-methylbutanoyl-CoA(4-) + CO2 + NADH in the cytosol. 2-oxoisovalerate dehydrogenase (acylating; 3-methyl-2-oxopentanoate) (EC 1.2.1.25), no gene assigned.
- 2 2-methylbutanoyl-CoA(4-) + O2 → 2 2-methylcrotonoyl-CoA(4-) + 2 H2O in the cytosol. (S)-2-methylbutanoyl-CoA:oxygen 2,3-oxidoreductase (EC 1.3.8.1), encoded by TV46_RS01415.
- 2-Oxoglutarate + L-leucine ⇌ 4-methyl-2-oxopentanoate + L-glutamate in the cytosol. Leucine Transaminase (EC 2.6.1.42, 2.6.1.6, 2.6.1.67), encoded by TV46_RS09125.
- 4-methyl-2-oxopentanoate + CoA + NAD+ ⇌ CO2 + Isovaleryl-CoA + NADH in the cytosol. 2-oxoisovalerate dehydrogenase (acylating; 4-methyl-2-oxopentaoate) (EC 1.2.1.25), no gene assigned.
- (R)-2,3-Dihydroxy-3-methylpentanoate → 3-methyl-2-oxopentanoate + H2O in the cytosol. Dihydroxy-acid dehydratase (2,3-dihydroxy-3-methylpentanoate) (EC 4.2.1.9), encoded by TV46_RS11730.
- 2-methylacetoacetyl-CoA(4-) + CoA → Acetyl-CoA + Propanoyl-CoA in the cytosol. 2-Methylacetyl-CoA thiolase (EC 2.3.1.16), encoded by TV46_RS05125.
- Acetoacetate + Succinyl-CoA ⇌ Acetoacetyl-CoA + Succinate in the cytosol. 3-oxoacid CoA-transferase (Succinyl-CoA: acetoacetate) (EC 2.8.3.5), encoded by (unknown gene and TV46_RS15695) or TV46_RS15700.